TRNA-queuosine biosynthesis in Dankookia rubra

Class: tRNA modification. Proteins placed by automatic annotation (unreviewed entries).

Member: preQ1 synthase (EC 1.7.1.13). Genes: queF (E2C06_27610, A0A4R5QA21)
  7-aminomethyl-7-carbaguanine + 2 NADP(+) = 7-cyano-7-carbaguanine + 2 NADPH + 3 H(+) [RHEA:13409]
Member: tRNA-guanosine(34) preQ1 transglycosylase (EC 2.4.2.29). Genes: tgt (E2C06_27615, A0A4R5QA23)
  7-aminomethyl-7-carbaguanine + guanosine(34) in tRNA = 7-aminomethyl-7-carbaguanosine(34) in tRNA + guanine [RHEA:24104]
Member: S-adenosylmethionine:tRNA ribosyltransferase-isomerase (EC 2.4.99.17). Genes: queA (E2C06_27620, A0A4R5QAK9)
  7-aminomethyl-7-carbaguanosine(34) in tRNA + S-adenosyl-L-methionine = epoxyqueuosine(34) in tRNA + adenine + L-methionine + 2 H(+) [RHEA:32155]
Member: epoxyqueuosine reductase (EC 1.17.99.6). Genes: queG (E2C06_27600, A0A4R5Q9E3)
  epoxyqueuosine(34) in tRNA + AH2 = queuosine(34) in tRNA + A + H2O [RHEA:32159]
